MapMan bin: Protein translocation > mitochondrion > outer mitochondrion membrane SAM insertion system > component SAM/Tob55
Species: Oryza brachyantha
Database: MapMan bin assignment (PLAZA 5.0)
Identifier: 23.2.2.1
Parent bin: Protein translocation > mitochondrion > outer mitochondrion membrane SAM insertion system

Genes assigned to this bin (3):
- LOC102715615 (SAM50-like protein SPAC17C9.06)
- LOC102718694 (SAM50-like protein SPAC17C9.06)
- OB05G27400
